UDP-alpha-D-glucuronate biosynthesis in Algoriphagus boritolerans DSM 17298 = JCM 18970

Class: Nucleotide-sugar biosynthesis. Proteins placed by automatic annotation (unreviewed entries).

Sub-pathway: UDP-alpha-D-glucuronate from UDP-alpha-D-glucose
Step 1 of 1: UDP-glucose 6-dehydrogenase (EC 1.1.1.22). Genes: SAMN03080598_00086 (A0A1H5RSE7)
  UDP-alpha-D-glucose + 2 NAD(+) + H2O = UDP-alpha-D-glucuronate + 2 NADH + 3 H(+) [RHEA:23596]
